Glycerol degradation via glycerol kinase pathway in Clostridium manihotivorum

Class: Polyol metabolism. Proteins placed by automatic annotation (unreviewed entries).

Sub-pathway: sn-glycerol 3-phosphate from glycerol
Step 1 of 1: glycerol kinase (EC 2.7.1.30). Genes: glpK (C1I91_01380, A0A3R5QRA0)
  glycerol + ATP = sn-glycerol 3-phosphate + ADP + H(+) [RHEA:21644]
